Glutathione metabolism in Pseudoluteimonas lycopersici

Class: Sulfur metabolism. Proteins placed by automatic annotation (unreviewed entries).

Member: glutathione gamma-glutamate hydrolase (EC 3.4.19.13); gamma-glutamyltransferase (EC 2.3.2.2). Genes: ggt (FNZ56_05555, A0A516V4B1)
  glutathione + H2O = L-cysteinylglycine + L-glutamate [RHEA:28807]
  an N-terminal (5-L-glutamyl)-[peptide] + an alpha-amino acid = 5-L-glutamyl amino acid + an N-terminal L-alpha-aminoacyl-[peptide] [RHEA:23904]
  an S-substituted glutathione + H2O = an S-substituted L-cysteinylglycine + L-glutamate [RHEA:59468]
